16bestgem Fucus serratus MALE: (4Z,7Z,10Z,13Z,16Z)-docosa-4,7,10,13,16-pentaenoate biosynthesis II (4-desaturase)
Organism: Fucus serratus
3 reactions and 7 genes.

- (7Z,10Z,13Z,16Z)-3-oxodocosatetraenoyl-CoA + NADPH + H+ => (3R,7Z,10Z,13Z,16Z)-3-hydroxydocosatetraenoyl-CoA + NADP+ in the cytosol. RXN-16112, encoded by (F_serratus_M_contig1007_166_1) or (F_serratus_M_contig569_16026_1).
- (3R,7Z,10Z,13Z,16Z)-3-hydroxydocosatetraenoyl-CoA => (2E,7Z,10Z,13Z,16Z)-docosapentaenoyl-CoA + H2O in the cytosol. RXN-16113, encoded by (F_serratus_M_contig1831_5140_1 and F_serratus_M_contig552_15772_1) or (F_serratus_M_contig101_199_1).
- (2E,7Z,10Z,13Z,16Z)-docosapentaenoyl-CoA + NADPH + H+ => adrenoyl-CoA + NADP+ in the cytosol. RXN-16114, encoded by (F_serratus_M_contig408_12616_1) or (F_serratus_M_contig465_14014_1).

Genes: F_serratus_M_contig1007_166_1, F_serratus_M_contig569_16026_1, F_serratus_M_contig1831_5140_1, F_serratus_M_contig552_15772_1, F_serratus_M_contig101_199_1, F_serratus_M_contig408_12616_1, F_serratus_M_contig465_14014_1